Protein homeostasis > ubiquitin-proteasome system > N-degron pathways > Arg/N-degron pathway > N-terminal modification > arginyl-tRNA-protein transferase (ATE)
Citrus clementina, MapMan bin assignment (PLAZA 5.0)

Identifier: 19.2.1.2.1.2
Parent bin: Protein homeostasis > ubiquitin-proteasome system > N-degron pathways > Arg/N-degron pathway > N-terminal modification

Genes assigned to this bin (1):
- LOC18044073 (arginyl-tRNA--protein transferase 2)
